# Carbohydrate metabolism > nucleotide sugar biosynthesis > UDP-D-galacturonic acid biosynthesis > salvage biosynthesis

Organism: Lonicera japonica
Source: MapMan bin assignment (PLAZA 5.0)

Carbohydrate metabolism > nucleotide sugar biosynthesis > UDP-D-galacturonic acid biosynthesis > salvage biosynthesis > galacturonokinase (2):
Lj5A713T18, Lj5A731T8

Identifier: 3.13.4.2
Parent bin: Carbohydrate metabolism > nucleotide sugar biosynthesis > UDP-D-galacturonic acid biosynthesis
Child terms with annotated genes: Carbohydrate metabolism > nucleotide sugar biosynthesis > UDP-D-galacturonic acid biosynthesis > salvage biosynthesis > galacturonokinase (2)
